A KEGG organism pathway
Organism: Actinomarinicola tropica (Prokaryotes > Bacteria > Actinomycetota > Actinomarinicola)
The steps and any description are KEGG's general ones. This genome's genes are matched to them by orthology.

[Interactions and regulation (reference wiring, genes placed by orthology)]
  beta-Lactam antibiotics inhibits GH723_08950 [mrcA]/GH723_18220 [mrcA], mrdA and GH723_10845 [ftsI].

[Genes]
  GH723_08950: hypothetical protein [K05366; EC 2.4.99.28, 3.4.16.4]
  GH723_18220: hypothetical protein [K05366; EC 2.4.99.28, 3.4.16.4]
  mrdA (GH723_11695): penicillin-binding protein 2 [K05515; EC 3.4.16.4]
  GH723_10845: penicillin-binding protein 2 [K03587; EC 3.4.16.4]

The pathway described above: beta-Lactam resistance - Actinomarinicola tropica
KEGG pathway atq01501
Class: Human Diseases > Drug resistance: antimicrobial
